# Protein biosynthesis > organelle machinery > plastidial ribosome biogenesis > small ribosomal subunit proteome > component uS19c

Organism: Physcomitrium patens
Source: MapMan bin assignment (MapMan store resource 542)

Genes assigned to this bin (1):
- q6yxk6|rr19_phypa

Identifier: 17.6.2.3.19
Parent bin: Protein biosynthesis > organelle machinery > plastidial ribosome biogenesis > small ribosomal subunit proteome
